Organism: Alteraurantiacibacter aestuarii. Proteins placed by automatic annotation (unreviewed entries).

Sub-pathway: L-isoleucine from 2-oxobutanoate
Step 4 of 4: branched-chain-amino-acid transaminase (EC 2.6.1.42). Genes: GRI32_03765 (A0A844ZKQ5)
  L-leucine + 2-oxoglutarate = 4-methyl-2-oxopentanoate + L-glutamate [RHEA:18321]
  L-isoleucine + 2-oxoglutarate = (S)-3-methyl-2-oxopentanoate + L-glutamate [RHEA:24801]
  L-valine + 2-oxoglutarate = 3-methyl-2-oxobutanoate + L-glutamate [RHEA:24813]

Pathway: L-isoleucine biosynthesis (amino-acid biosynthesis) in Alteraurantiacibacter aestuarii.
